A KEGG organism pathway
Organism: Neisseria perflava (Prokaryotes > Bacteria > Betaproteobacteria > Neisseria)
Derived from the reference map by orthology, which does not show that the pathway is active here.

Reactions
- Hexadecanoic acid <=> Palmitoyl-CoA. ATP + Hexadecanoic acid + CoA <=> AMP + Palmitoyl-CoA + Diphosphate (R01280, EC 6.2.1.3). Catalysed by long-chain-fatty-acid---CoA ligase: LPB400_04860, LPB400_05225.
- Primary alcohol <=> Aldehyde. Primary alcohol + NAD+ <=> Aldehyde + NADH + H+ (R00623, EC 1.1.1.1). Catalysed by S-(hydroxymethyl)glutathione dehydrogenase / alcohol dehydrogenase: LPB400_05850; acetaldehyde dehydrogenase / alcohol dehydrogenase: adhE (LPB400_02950); alcohol dehydrogenase, propanol-preferring: adhP (LPB400_04675).
- Aldehyde <=> Fatty acid. Aldehyde + NAD+ + H2O <=> Fatty acid + NADH + H+ (R00631, EC 1.2.1.3). Catalysed by aldehyde dehydrogenase (NAD+): LPB400_04670.

Name of this pathway: Fatty acid degradation - Neisseria perflava
KEGG pathway npf00071
Class: Metabolism > Lipid metabolism

Modules complete in this genome
- beta-Oxidation, acyl-CoA synthesis (M00086)
